Organism: Oryza alta
Source: MapMan bin assignment (PLAZA 5.0)

Genes assigned to this bin (2):
- GWHGAZTO032694
- GWHGAZTO081738

MapMan bin: Cell cycle organisation > DNA replication > initiation > GINS DNA replication fork maintenance complex > component SLD5
Identifier: 13.2.2.5.4
Parent bin: Cell cycle organisation > DNA replication > initiation > GINS DNA replication fork maintenance complex
